# Arginine biosynthesis - Fluviicola taffensis
KEGG pathway fte00220
Organism: Fluviicola taffensis (Prokaryotes > Bacteria > Bacteroidota > Fluviicola)
The steps and any description are KEGG's general ones. This genome's genes are matched to them by orthology.
Class: Metabolism > Amino acid metabolism

Reactions:
* Ammonia => L-Glutamine. ATP + L-Glutamate + Ammonia <=> ADP + Orthophosphate + L-Glutamine (R00253, EC 6.3.1.2). Catalysed by glutamine synthetase: Fluta_3949.
* L-Glutamine => Carbamoyl phosphate. 2 ATP + L-Glutamine + HCO3- + H2O <=> 2 ADP + Orthophosphate + L-Glutamate + Carbamoyl phosphate (R00575, EC 6.3.5.5). Catalysed by carbamoyl-phosphate synthase large subunit: Fluta_0222, Fluta_3835; carbamoyl-phosphate synthase small subunit: Fluta_0751.
* L-Arginine => L-Ornithine + Urea. L-Arginine + H2O <=> L-Ornithine + Urea (R00551, EC 3.5.3.1). Catalysed by arginase: Fluta_0519.
* L-Glutamate <=> Ammonia. L-Glutamate + NAD+ + H2O <=> 2-Oxoglutarate + Ammonia + NADH + H+ (R00243, EC 1.4.1.3). Catalysed by glutamate dehydrogenase (NAD(P)+): Fluta_1134.
* L-Glutamate <=> Ammonia. L-Glutamate + NADP+ + H2O <=> 2-Oxoglutarate + Ammonia + NADPH + H+ (R00248, EC 1.4.1.3, 1.4.1.4). Catalysed by glutamate dehydrogenase (NAD(P)+): Fluta_1134; glutamate dehydrogenase (NADP+): Fluta_0513.
* L-Glutamine => Ammonia. L-Glutamine + H2O <=> L-Glutamate + Ammonia (R00256, EC 3.5.1.2, 6.3.5.5). Catalysed by carbamoyl-phosphate synthase large subunit: Fluta_0222, Fluta_3835; carbamoyl-phosphate synthase small subunit: Fluta_0751; phosphoribosylformylglycinamidine synthase subunit PurQ / glutaminase: Fluta_1839.
* 2-Oxoglutarate => L-Glutamate. L-Aspartate + 2-Oxoglutarate <=> Oxaloacetate + L-Glutamate (R00355, EC 2.6.1.1). Catalysed by aspartate aminotransferase: Fluta_0625, Fluta_2362, Fluta_3931.
